A KEGG organism pathway
Organism: Rhinopithecus bieti (black snub-nosed monkey) (Eukaryotes > Animals > Mammals > Primates)
Genes are placed on KEGG's reference pathway by orthology. The organism may not use every step.

Reaction sequence 1:
Step 1: sn-Glycerol 3-phosphate => 1-Acyl-sn-glycerol 3-phosphate. sn-Glycerol 3-phosphate + Acyl-CoA <=> 1-Acyl-sn-glycerol 3-phosphate + CoA (R00851, EC 2.3.1.15). Catalysed by glycerol-3-phosphate O-acyltransferase 1/2: GPAT2 (108520931), GPAM (108538869); glycerol-3-phosphate O-acyltransferase 3/4: 108515185, GPAT3 (108531154), GPAT4 (108537672).
Step 2: 1-Acyl-sn-glycerol 3-phosphate => Phosphatidate. Phosphatidate + CoA <=> 1-Acyl-sn-glycerol 3-phosphate + Acyl-CoA (R02241, EC 2.3.1.51). Catalysed by lysophosphatidate acyltransferase: AGPAT1 (108519889), AGPAT2 (108542907); lysocardiolipin and lysophospholipid acyltransferase: LCLAT1 (108514031); lysophospholipid acyltransferase 1/2: MBOAT2 (108516145), MBOAT1 (108522126); lysophosphatidic acid acyltransferase / lysophosphatidylinositol acyltransferase: AGPAT4 (108527988), AGPAT3 (108539817); lysophosphatidiate acyltransferase: AGPAT5 (108516721).
Step 3: Phosphatidate => 1,2-Diacyl-sn-glycerol. Phosphatidate + H2O <=> 1,2-Diacyl-sn-glycerol + Orthophosphate (R02239, EC 3.1.3.4). Catalysed by phospholipid phosphatase: PLPP1 (108530983), PLPP2 (108531774), PLPP3 (108532937); phosphatidate phosphatase LPIN: LPIN1 (108516505), LPIN2 (108533556); diacylglycerol diphosphate phosphatase / phosphatidate phosphatase: PLPP5 (108513579), PLPP4 (108529756).
Step 4: 1,2-Diacyl-sn-glycerol => Triacylglycerol. Triacylglycerol + CoA <=> 1,2-Diacyl-sn-glycerol + Acyl-CoA (R02251, EC 2.3.1.20). Catalysed by diacylglycerol O-acyltransferase 1: DGAT1 (108536546); diacylglycerol O-acyltransferase 2: DGAT2 (108545121); 2-acylglycerol O-acyltransferase 3: MOGAT3 (108518949).

Reaction sequence 2:
Step 1: Triacylglycerol => 1,2-Diacyl-sn-glycerol. Triacylglycerol + H2O <=> 1,2-Diacyl-sn-glycerol + Fatty acid (R02250, EC 3.1.1.3). Catalysed by bile salt-stimulated lipase: CEL (108513558); patatin-like phospholipase domain-containing protein 3: PNPLA3 (108513994); pancreatic triacylglycerol lipase: PNLIP (108529144); pancreatic lipase-related protein 1: PNLIPRP1 (108529134); pancreatic lipase-related protein 2: PNLIPRP2 (108529145); pancreatic lipase-related protein 3: PNLIPRP3 (108529132); gastric triacylglycerol lipase: LIPF (108526685); patatin-like phospholipase domain-containing protein 2: PNPLA2 (108513010); hepatic triacylglycerol lipase: LIPC (108544967); endothelial lipase: LIPG (108539756).
Step 2: 1,2-Diacyl-sn-glycerol => 1-Acylglycerol. 1,2-Diacyl-sn-glycerol + H2O <=> 1-Acylglycerol + Fatty acid (R02687, EC 3.1.1.3). Catalysed by bile salt-stimulated lipase: CEL; patatin-like phospholipase domain-containing protein 3: PNPLA3; pancreatic triacylglycerol lipase: PNLIP; pancreatic lipase-related protein 1: PNLIPRP1; pancreatic lipase-related protein 2: PNLIPRP2; pancreatic lipase-related protein 3: PNLIPRP3; gastric triacylglycerol lipase: LIPF; patatin-like phospholipase domain-containing protein 2: PNPLA2; hepatic triacylglycerol lipase: LIPC; endothelial lipase: LIPG.
Step 3: 1-Acylglycerol => Glycerol. 1-Acylglycerol + H2O <=> Glycerol + Fatty acid (R01351, EC 3.1.1.23). Catalysed by acylglycerol lipase: MGLL (108537521); abhydrolase domain-containing protein 16A: ABHD16A (108520240).

Further reactions:
* Glycerol => sn-Glycerol 3-phosphate. ATP + Glycerol <=> ADP + sn-Glycerol 3-phosphate (R00847, EC 2.7.1.30). Catalysed by glycerol kinase: GK3 (108521932), GK2 (108532461).
* 1-Acylglycerol => 1-Acyl-sn-glycerol 3-phosphate. ATP + 1-Acylglycerol <=> ADP + 1-Acyl-sn-glycerol 3-phosphate (R02757, EC 2.7.1.94). Catalysed by acylglycerol kinase: AGK (108541538).
* 1-Acylglycerol => 1,2-Diacyl-sn-glycerol. Acyl-CoA + 1-Acylglycerol <=> CoA + 1,2-Diacyl-sn-glycerol (R03755, EC 2.3.1.22). Catalysed by 2-acylglycerol O-acyltransferase 3: MOGAT3; 2-acylglycerol O-acyltransferase 2: 108545118; 2-acylglycerol O-acyltransferase 1: MOGAT1 (108520489); DGAT1/2-independent enzyme synthesizing storage lipids: TMEM68 (108521688).
* 1,2-Diacyl-sn-glycerol => Phosphatidate. ATP + 1,2-Diacyl-sn-glycerol <=> ADP + Phosphatidate (R02240, EC 2.7.1.107). Catalysed by diacylglycerol kinase (ATP): DGKH (108514132), DGKA (108516050), DGKZ (108519243), DGKD (108520097), DGKQ (108524355), DGKG (108525505), DGKE (108530314), DGKI (108532446), DGKK (108538095), DGKB (108540079).
* Digalactosyl-diacylglycerol => 1,2-Diacyl-3-beta-D-galactosyl-sn-glycerol. Digalactosyl-diacylglycerol + H2O <=> 1,2-Diacyl-3-beta-D-galactosyl-sn-glycerol + D-Galactose (R04470, EC 3.2.1.22). Catalysed by alpha-galactosidase: GLA (108521374).
* Triacylglycerol => Fatty acid + 1,2-Diacyl-sn-glycerol. Glycerol + Fatty acid <=> Triacylglycerol (R01350, EC 3.1.1.34). Catalysed by lipoprotein lipase: LPL (108526485).
* 1-Acylglycerol => 1,2-Diacyl-sn-glycerol. 2,3-Dehydroacyl-CoA + 1-Acylglycerol <=> CoA + 1,2-Diacyl-sn-glycerol (R03756, EC 2.3.1.22). Catalysed by 2-acylglycerol O-acyltransferase 3: MOGAT3; 2-acylglycerol O-acyltransferase 2: 108545118; 2-acylglycerol O-acyltransferase 1: MOGAT1; DGAT1/2-independent enzyme synthesizing storage lipids: TMEM68.
* Glycerone => Glycerone phosphate. ATP + Glycerone <=> ADP + Glycerone phosphate (R01011, EC 2.7.1.29). Catalysed by triose/dihydroxyacetone kinase / FAD-AMP lyase (cyclizing): TKFC (108533618).
* Glycerol <=> D-Glyceraldehyde. Glycerol + NAD+ <=> D-Glyceraldehyde + NADH + H+ (R01036, EC 1.1.1.21). Catalysed by aldehyde reductase: AKR1B1 (108515792), AKR1B10 (108539216).
* D-Glyceraldehyde <=> D-Glycerate. D-Glyceraldehyde + NAD+ + H2O <=> D-Glycerate + NADH + H+ (R01752, EC 1.2.1.3). Catalysed by aldehyde dehydrogenase (NAD+): ALDH2 (108512199), ALDH1B1 (108516218), ALDH3A2 (108521942); aldehyde dehydrogenase family 9 member A1: ALDH9A1 (108538368); aldehyde dehydrogenase family 7 member A1: ALDH7A1 (108537700).
* D-Glycerate => 2-Phospho-D-glycerate. D-Glycerate + ATP <=> 2-Phospho-D-glycerate + ADP (R08572, EC 2.7.1.165). Catalysed by glycerate 2-kinase: GLYCTK (108522338).
* Glycerol <=> D-Glyceraldehyde. Glycerol + NADP+ <=> D-Glyceraldehyde + NADPH + H+ (R01041, EC 1.1.1.2, 1.1.1.21). Catalysed by alcohol dehydrogenase (NADP+): 108520216, AKR1A1 (108535599); aldehyde reductase: AKR1B1, AKR1B10.

Name of this pathway: Glycerolipid metabolism - Rhinopithecus bieti (black snub-nosed monkey)
KEGG pathway rbb00561
Class: Metabolism > Lipid metabolism

Modules complete in this genome:
* Acylglycerol degradation (M00098)
* Triacylglycerol biosynthesis (M00089)
